7,8-dihydroneopterin triphosphate biosynthesis in Aphanomyces stellatus

Class: Cofactor biosynthesis. Proteins placed by automatic annotation (unreviewed entries).

Other members. Genes: Aste57867_3164 (ASTE57867_3164, A0A485KAS9), Aste57867_22347 (ASTE57867_22347, A0A485LJV3)
